Organism: Prosthecobacter fusiformis. Proteins placed by automatic annotation (unreviewed entries).

Sub-pathway: D-ribose 5-phosphate from beta-D-ribopyranose
Step 2 of 2: ribokinase (EC 2.7.1.15). Genes: rbsK (EI77_00998, A0A4R7STV3)
  D-ribose + ATP = D-ribose 5-phosphate + ADP + H(+) [RHEA:13697]

Pathway: D-ribose degradation (carbohydrate metabolism) in Prosthecobacter fusiformis.
